A KEGG organism pathway
Organism: Dipodomys spectabilis (banner-tailed kangaroo rat) (Eukaryotes > Animals > Mammals > Rodents)
The steps and any description are KEGG's general ones. This genome's genes are matched to them by orthology.

## Interactions and regulation (reference wiring, genes placed by orthology)
- Lamc3 group (Lamc3, Lamb4, Lama2, Lama1, Lama3, Lama5, Lama4, Lamb1, Lamb2, Lamb3, Lamc1, Lamc2) activates the complex of Itgb1 + Itga3.
- Vcam1 activates the complex of Itga9 + Itgb1.
- Fn1 activates the complex of Itgb1 + Itga5.
- Fn1 activates the complex of Itgav + Itgb1.
- Col1a1 group (Col1a1, Col1a2, Col2a1, Col4a3, Col4a4, Col4a6, Col4a5, Col4a1, Col4a2, Col6a6, Col6a3, Col6a2, Col6a1, Col9a1, Col9a2, Col9a3) activates the complex of Itgb1 + Itga1.
- Lamc3 group activates the complex of Itgb1 + Itga1.
- Col1a1 group activates the complex of Itga2 + Itgb1.
- Lamc3 group activates the complex of Itga2 + Itgb1.
- Chad activates the complex of Itga2 + Itgb1.
- Reln activates the complex of Itgb1 + Itga3.
- Comp group (Comp, Thbs3, Thbs4, Thbs1, 122097244 [THBS2S]) activates the complex of Itgb1 + Itga3.
- Lamc3 group activates the complex of Itgb1 + Itga6.
- Tnn group (Tnn, Tnr, Tnc, Tnxb) activates the complex of Itga9 + Itgb1.
- Vcam1 activates the complex of Itgb1 + Itga4.
- Icam4 activates the complex of Itgb1 + Itga4.
- Madcam1 activates the complex of Itgb1 + Itga4.
- Cdh1 activates the complex of Itgae + Itgb7.
- Icam1 group (Icam1, Icam3, Icam4, 122103509 [ICAM2], 122128354 [ICAM2]) activates the complex of Itgal + Itgb2/122114242 [ITGB2].
- C3 activates the complex of 122096284 [ITGAM] + Itgb2/122114242 [ITGB2].
- Icam1/Icam4 activates the complex of 122096284 [ITGAM] + Itgb2/122114242 [ITGB2].
- Fga/Fgb/Fgg activates the complex of 122096284 [ITGAM] + Itgb2/122114242 [ITGB2].
- Fn1 activates the complex of Itga8 + Itgb1.
- Vtn activates the complex of Itga8 + Itgb1.
- Tnn group activates the complex of Itga8 + Itgb1.
- Fbn1 activates the complex of Itgb1 + Itga5.
- Dspp activates the complex of Itgb1 + Itga5.
- Comp group activates the complex of Itgb1 + Itga5.
- Vtn activates the complex of Itgav + Itgb1.
- Vtn activates the complex of Itgav + Itgb3.
- Fn1 activates the complex of Itgav + Itgb3.
- Vwf activates the complex of Itgav + Itgb3.
- Col1a1 group activates the complex of Itga10 + Itgb1.
- Col1a1 group activates the complex of Itga11 + Itgb1.
- Lamc3 group activates the complex of Itgb1 + 122124386 [ITGA7].
- Lamc3 group activates the complex of Itga6 + Itgb4.
- Fn1 activates the complex of Itga4 + Itgb7.
- Fn1 activates the complex of Itgb1 + Itga4.
- Comp group activates the complex of Itgb1 + Itga4.
- Madcam1 activates the complex of Itga4 + Itgb7.
- Vcam1 activates the complex of Itga4 + Itgb7.
- C3 activates the complex of 122096282 [ITGAX] + Itgb2/122114242 [ITGB2].
- Icam1/Icam4 activates the complex of 122096282 [ITGAX] + Itgb2/122114242 [ITGB2].
- Fga/Fgb/Fgg activates the complex of 122096282 [ITGAX] + Itgb2/122114242 [ITGB2].
- Icam3 activates the complex of 122096283 [ITGAD] + Itgb2/122114242 [ITGB2].
- Vcam1 activates the complex of 122096283 [ITGAD] + Itgb2/122114242 [ITGB2].
- Fga/Fgb/Fgg activates the complex of 122096283 [ITGAD] + Itgb2/122114242 [ITGB2].
- The complex of Npnt + Frem2/Frem1 + Fras1 activates the complex of Itga8 + Itgb1.
- Fn1 activates the complex of Itga2b + Itgb3.
- Vwf activates the complex of Itga2b + Itgb3.
- Comp group activates the complex of Itga2b + Itgb3.
- Fga/Fgb/Fgg activates the complex of Itga2b + Itgb3.
- Comp group activates the complex of Itgav + Itgb3.
- Vtn activates the complex of Itgav + Itgb5.
- Ibsp activates the complex of Itgav + Itgb5.
- Dmp1 activates the complex of Itgav + Itgb3.
- Fga/Fgb/Fgg activates the complex of Itgav + Itgb3.
- Tgfb1 activates the complex of Itgav + Itgb5.
- Fn1 activates the complex of 122096283 [ITGAD] + Itgb2/122114242 [ITGB2].
- Vtn activates the complex of Itga2b + Itgb3.
- Fn1 activates the complex of Itgb6 + Itgav.
- Tnn group activates the complex of Itgb6 + Itgav.
- Fn1 activates the complex of Itgb8 + Itgav.
- Dspp activates the complex of Itgb6 + Itgav.
- Tgfb1 activates the complex of Itgb6 + Itgav.
- Tgfb1 activates the complex of Itgb8 + Itgav.
- Chad group (Lamc3, Chad, Col1a1, Col1a2, Col2a1, Col4a3, Col4a4, Col4a6, Col4a5, Col4a1, Col4a2, Col6a6, Col6a3, Col6a2, Col6a1, Col9a1, Col9a2, Col9a3, Comp, Thbs3, Thbs4, Frem2, Frem1, Dmp1, Dspp, Fbn1, Fga, Fgb, Fgg, Lamb4, Fn1, Npnt, Lama2, Lama1, Tnn, Tnr, Tnc, Tnxb, Ibsp, Icam1, Icam3, Icam4, Lama3, Lama5, Lama4, Lamb1, Lamb2, Lamb3, Lamc1, Lamc2, Reln, Tgfb1, Thbs1, C3, Vcam1, Vtn, Vwf, Fras1, Madcam1, Cdh1, 122097244 [THBS2S], 122103509 [ICAM2], 122128354 [ICAM2]) activates the complex of Itgb1 group (Itgb1, Itgb2, Itgb3, Itgb4, Itgb5, Itgb6, Itgb7, Itgb8, 122114242 [ITGB2]) + Itga11 group (Itga11, Itga6, Itga1, Itga2, Itga2b, Itga3, Itga4, Itga5, Itga9, Itgae, Itgal, Itgav, Itga10, Itga8, 122124386 [ITGA7], 122096283 [ITGAD], 122096284 [ITGAM], 122096282 [ITGAX]).
- The complex of Itgb1 group + Itga11 group activates Flna/Flnb, Tln2/Tln1, Vcl, Pxn, Actn4/Actn1, Fermt2/Fermt1/Fermt3, the complex of Parvb/Parva + Lims2/Lims1 + Ilk, Ptk2 and Src.
- Pxn activates Actg1/Actb.
- Vcl activates Actg1/Actb.
- Tln2/Tln1 activates Actg1/Actb.
- Flna/Flnb activates Actg1/Actb.
- The complex of Parvb/Parva + Lims2/Lims1 + Ilk activates Actg1/Actb and Arhgef6.
- Arhgef6 activates Rac1/Rac2/Rac3 and Cdc42/122119115 [CDC42].
- Cdc42/122119115 [CDC42] indirectly activates Actg1/Actb.
- Rac1/Rac2/Rac3 indirectly activates Actg1/Actb.
- Actn4/Actn1 activates Actg1/Actb.
- Src activates Pik3r2 group (Pik3r2, Pik3r1, Pik3cb, Pik3ca, Pik3cd, 122108047 [PIK3R1_2_3], 122123339 [PIK3CA_B_D]).
- Pik3r2 group indirectly activates Akt2/Akt1/Akt3.
- Akt2/Akt1/Akt3 activates Mtor by phosphorylation.
- Ptk2 activates Pik3r2 group.
- Ilk inhibits Gsk3b by phosphorylation.
- Ilk activates Akt2/Akt1/Akt3 by phosphorylation.
- Gsk3b inhibits Ctnnb1 by phosphorylation.
- Ctnnb1 indirectly activates Ccnd1/Ccnd3/122102140 [CCND2].
- Egf group (Egf, Vegfd, Vegfc, Hgf, Igf1, Pdgfa, Pdgfb, Pgf, Pdgfc, Pdgfd, Vegfa, Vegfb) activates Egfr group (Egfr, Erbb2, Flt1, Flt4, Igf1r, Kdr, Met, Pdgfra, Pdgfrb, 122096363 [FLT1]).
- Egfr group binds Nck2.
- Nck2 binds Lims2/Lims1.

## Genes
- Pik3cb (122095294): phosphatidylinositol 4,5-bisphosphate 3-kinase catalytic subunit beta isoform [K00922; EC 2.7.1.153]
- Pik3ca (122107232): phosphatidylinositol 4,5-bisphosphate 3-kinase catalytic subunit alpha isoform [K00922; EC 2.7.1.153]
- Pik3cd (122121501): phosphatidylinositol 4,5-bisphosphate 3-kinase catalytic subunit delta isoform isoform X1 [K00922; EC 2.7.1.153]
- 122123339: phosphatidylinositol 4,5-bisphosphate 3-kinase catalytic subunit delta isoform-like [K00922; EC 2.7.1.153]
- Ctnnb1 (122124883): catenin beta-1 [K02105]
- Pik3r2 (122100872): LOW QUALITY PROTEIN: phosphatidylinositol 3-kinase regulatory subunit beta [K02649]
- 122108047: phosphoinositide-3-kinase regulatory subunit alpha/beta/delta [K02649]
- Pik3r1 (122117343): phosphatidylinositol 3-kinase regulatory subunit alpha isoform X1 [K02649]
- Gsk3b (122096813): glycogen synthase kinase-3 beta [K03083; EC 2.7.11.26]
- Vwf (122102538): LOW QUALITY PROTEIN: von Willebrand factor [K03900]
- Fga (122127172): fibrinogen alpha chain [K03903]
- Fgb (122127131): fibrinogen beta chain [K03904]
- Fgg (122127235): fibrinogen gamma chain [K03905]
- C3 (122122722): complement C3 [K03990]
- Egf (122127051): pro-epidermal growth factor [K04357]
- Pdgfa (122113621): platelet-derived growth factor subunit A isoform X1 [K04359]
- Egfr (122112209): epidermal growth factor receptor isoform X1 [K04361; EC 2.7.10.1]
- Pdgfra (122106871): platelet-derived growth factor receptor alpha [K04363; EC 2.7.10.1]
- Rac1 (122113510): ras-related C3 botulinum toxin substrate 1 isoform X1 [K04392]
- Cdc42 (122115178): cell division control protein 42 homolog [K04393]
- 122119115: cell division control protein 42 homolog [K04393]
- Flna (122097049): filamin-A isoform X1 [K04437]
- Akt2 (122097416): RAC-beta serine/threonine-protein kinase [K04456; EC 2.7.11.1]
- Akt1 (122101263): RAC-alpha serine/threonine-protein kinase [K04456; EC 2.7.11.1]
- Akt3 (122126696): RAC-gamma serine/threonine-protein kinase isoform X1 [K04456; EC 2.7.11.1]
- Ccnd1 (122099882): G1/S-specific cyclin-D1 [K04503]
- 122097244: thrombospondin-2-like [K04659]
- Comp (122100847): cartilage oligomeric matrix protein [K04659]
- Thbs3 (122109270): thrombospondin-3 [K04659]
- Thbs4 (122117203): thrombospondin-4 [K04659]
- Erbb2 (122103204): receptor tyrosine-protein kinase erbB-2 [K05083; EC 2.7.10.1]
- Igf1r (122123999): insulin-like growth factor 1 receptor isoform X1 [K05087; EC 2.7.10.1]
- Pdgfrb (122118168): platelet-derived growth factor receptor beta [K05089; EC 2.7.10.1]
- 122096363: vascular endothelial growth factor receptor kdr-like [K05096; EC 2.7.10.1]
- Flt1 (122112548): vascular endothelial growth factor receptor 1 isoform X1 [K05096; EC 2.7.10.1]
- Flt4 (122115490): vascular endothelial growth factor receptor 3 [K05097; EC 2.7.10.1]
- Kdr (122106648): vascular endothelial growth factor receptor 2 [K05098; EC 2.7.10.1]
- Met (122121823): hepatocyte growth factor receptor [K05099; EC 2.7.10.1]
- Vegfa (122101493): vascular endothelial growth factor A [K05448]
- Vegfd (122108520): vascular endothelial growth factor D [K05449]
- Vegfc (122126084): vascular endothelial growth factor C [K05449]
- Pdgfc (122097855): platelet-derived growth factor C [K05450]
- Pdgfd (122104212): platelet-derived growth factor D isoform X1 [K05450]
- Igf1 (122119198): insulin-like growth factor I isoform X1 [K05459]
- Hgf (122111940): hepatocyte growth factor isoform X1 [K05460]
- Lamc1 (122103719): laminin subunit gamma-1 [K05635]
- Lamb1 (122111854): laminin subunit beta-1 [K05636]
- Lama2 (122121860): laminin subunit alpha-2 [K05637]
- Lama1 (122124478): laminin subunit alpha-1 [K05637]
- Cdh1 (122126091): cadherin-1 [K05689]
- Actg1 (122099409): actin, cytoplasmic 2 [K05692]
- Actb (122113601): actin, cytoplasmic 1 [K05692]
- Actn4 (122097556): alpha-actinin-4 isoform X1 [K05699]
- Actn1 (122118667): alpha-actinin-1 isoform X1 [K05699]
- Vcl (122116475): vinculin isoform X1 [K05700]
- Src (122120491): proto-oncogene tyrosine-protein kinase Src [K05704; EC 2.7.10.2]
- Fn1 (122107516): fibronectin isoform X1 [K05717]
- Itgal (122096293): integrin alpha-L [K05718]
- Itgb1 (122112991): integrin beta-1 [K05719]
- Ptk2 (122125312): focal adhesion kinase 1 isoform X1 [K05725; EC 2.7.10.2]
- Arhgef6 (122097094): rho guanine nucleotide exchange factor 6 isoform X1 [K05729]
- Pxn (122099008): paxillin isoform X1 [K05760]
- Col1a1 (122103391): collagen alpha-1(I) chain [K06236]
- Col1a2 (122111833): collagen alpha-2(I) chain isoform X1 [K06236]
- Col4a3 (122107363): collagen alpha-3(IV) chain [K06237]
- Col4a4 (122107567): collagen alpha-4(IV) chain [K06237]
- Col4a6 (122116362): collagen alpha-6(IV) chain [K06237]
- Col4a5 (122116370): collagen alpha-5(IV) chain isoform X1 [K06237]
- Col4a1 (122122732): collagen alpha-1(IV) chain [K06237]
- Col4a2 (122122758): collagen alpha-2(IV) chain [K06237]
- Col6a6 (122095660): collagen alpha-6(VI) chain [K06238]
- Col6a3 (122107224): collagen alpha-3(VI) chain [K06238]
- Col6a2 (122121136): collagen alpha-2(VI) chain isoform X1 [K06238]
- Col6a1 (122121144): collagen alpha-1(VI) chain [K06238]
- Lama3 (122104384): laminin subunit alpha-3 isoform X1 [K06240]
- Lama5 (122125001): laminin subunit alpha-5 [K06240]
- Lama4 (122100019): laminin subunit alpha-4 [K06241]
- Lamb2 (122095643): laminin subunit beta-2 isoform X1 [K06243]
- Lamb3 (122109580): laminin subunit beta-3 [K06244]
- Lamb4 (122111961): laminin subunit beta-4 [K06245]
- Lamc2 (122103934): laminin subunit gamma-2 [K06246]
- Lamc3 (122108868): laminin subunit gamma-3 [K06247]
- Chad (122103342): chondroadherin [K06248]
- Reln (122111951): reelin isoform X1 [K06249; EC 3.4.21.-]
- Vtn (122117365): vitronectin [K06251]
- Tnn (122103681): tenascin-N [K06252]
- Tnr (122103778): tenascin-R [K06252]
- Tnc (122107140): tenascin isoform X1 [K06252]
- Tnxb (122111108): tenascin-X isoform X1 [K06252]
- Ibsp (122097869): integrin binding sialoprotein [K06253]
- Tln2 (122114413): talin-2 [K06271]
- Tln1 (122122858): talin-1 isoform X1 [K06271]
- Ilk (122117655): integrin-linked protein kinase [K06272; EC 2.7.11.1]
- Parvb (122101846): beta-parvin isoform X1 [K06275]
- Parva (122117681): alpha-parvin [K06275]
- 122096284: integrin alpha-M-like [K06461]
- 122096282: integrin alpha-X-like isoform X1 [K06462]
- Itgb2 (122101293): integrin beta-2 [K06464]
- 122114242: integrin beta-2-like [K06464]
- Itga2b (122100605): integrin alpha-IIb isoform X1 [K06476]
- Itga1 (122116967): integrin alpha-1 isoform X1 [K06480]
- Itga2 (122116951): integrin alpha-2 [K06481]
- Itga3 (122103268): integrin alpha-3 [K06482]
- Itga4 (122114964): integrin alpha-4 [K06483]
- Itga5 (122124347): integrin alpha-5 [K06484]
- Itga6 (122120069): integrin alpha-6 isoform X1 [K06485]
- Icam3 (122119835): intercellular adhesion molecule 3 [K06486]
- Itgav (122114967): integrin alpha-V [K06487]
- Icam1 (122119665): intercellular adhesion molecule 1 [K06490]
- Itgb3 (122103395): integrin beta-3 [K06493]
- 122103509: intercellular adhesion molecule 2-like [K06523]
- 122128354: intercellular adhesion molecule 2-like [K06523]
- Itgae (122124862): integrin alpha-E [K06524]
- Itgb4 (122094922): integrin beta-4 [K06525]
- Vcam1 (122105371): vascular cell adhesion protein 1 [K06527]
- Icam4 (122119640): LOW QUALITY PROTEIN: intercellular adhesion molecule 4 [K06581]
- 122124386: integrin alpha-7 [K06583]
- Itga8 (122113136): integrin alpha-8 [K06584]
- Itga9 (122096773): integrin alpha-9 [K06585]
- Itga10 (122109053): integrin alpha-10 isoform X1 [K06586]
- Itga11 (122122943): integrin alpha-11 [K06587]
- Itgb5 (122097598): integrin beta-5 [K06588]
- Itgb6 (122110843): integrin beta-6 [K06589]
- Itgb7 (122124271): integrin beta-7 [K06590]
- Itgb8 (122121557): integrin beta-8 isoform X1 [K06591]
- 122096283: integrin alpha-D-like isoform X1 [K06594]
- Madcam1 (122122819): mucosal vascular addressin cell adhesion molecule 1 [K06779]
- Npnt (122127111): nephronectin isoform X1 [K06824]
- Fbn1 (122114357): fibrillin-1 [K06825]
- Mtor (122121508): serine/threonine-protein kinase mTOR [K07203; EC 2.7.11.1]
- Rac2 (122119204): ras-related C3 botulinum toxin substrate 2 [K07860]
- Rac3 (122099403): ras-related C3 botulinum toxin substrate 3 [K07861]
- Col9a1 (122098077): collagen alpha-1(IX) chain isoform X1 [K08131]
- Col9a2 (122105516): collagen alpha-2(IX) chain [K08131]
- Col9a3 (122125004): collagen alpha-3(IX) chain [K08131]
- 122102140: G1/S-specific cyclin-D2 [K10151]
- Ccnd3 (122101503): G1/S-specific cyclin-D3 isoform X1 [K10152]
- Tgfb1 (122097410): transforming growth factor beta-1 proprotein [K13375]
- Thbs1 (122114333): thrombospondin-1 [K16857]
- Vegfb (122104926): vascular endothelial growth factor B isoform X1 [K16858]
- Pgf (122118724): placenta growth factor isoform X1 [K16859]
- Fermt1 (122120505): fermitin family homolog 1 [K17082]
- Fermt2 (122106488): fermitin family homolog 2 [K17083]
- Fermt3 (122104908): fermitin family homolog 3 [K17084]
- Pdgfb (122123581): platelet-derived growth factor subunit B [K17386]
- Col2a1 (122106299): collagen alpha-1(II) chain isoform X1 [K19719]
- Nck2 (122121340): cytoplasmic protein NCK2 [K19862]
- Dmp1 (122097842): dentin matrix acidic phosphoprotein 1 isoform X1 [K23328]
- Lims2 (122112448): LIM and senescent cell antigen-like-containing domain protein 2 isoform X1 [K23354]
- Lims1 (122121288): LIM and senescent cell antigen-like-containing domain protein 1 isoform X1 [K23354]
- Fras1 (122106681): extracellular matrix organizing protein FRAS1 [K23379]
- Frem2 (122112908): FRAS1-related extracellular matrix protein 2 [K23380]
- Frem1 (122118988): FRAS1-related extracellular matrix protein 1 isoform X1 [K23380]
- Dspp (122097865): dentin sialophosphoprotein [K23573]
- Flnb (122107847): filamin-B isoform X1 [K27392]

The pathway described above: Integrin signaling - Dipodomys spectabilis (banner-tailed kangaroo rat)
KEGG pathway dsp04518
